Lipopolysaccharide biosynthesis in Pusillimonas noertemannii

Class: Bacterial outer membrane biogenesis. Proteins placed by automatic annotation (unreviewed entries).

Member: 3-deoxy-8-phosphooctulonate synthase (EC 2.5.1.55). Genes: kdsA (C7440_1189, A0A2U1CSA6)
  D-arabinose 5-phosphate + phosphoenolpyruvate + H2O = 3-deoxy-alpha-D-manno-2-octulosonate-8-phosphate + phosphate [RHEA:14053]
